Cell Envelope Biosynthesis in Moellerella wisconsensis ATCC 35017
Subsystem of EMBL GEMs Moellerella wisconsensis ATCC 35017, a genome-scale metabolic model of Moellerella wisconsensis ATCC 35017. It holds 132 reactions and 45 genes.
The model file names no subsystems; reactions are grouped by the subsystem or pathway that their identifiers have in BiGG, VMH, KEGG or MetaCyc, so a group may be only a fragment of its pathway.

1. 3-oxoacyl-[acyl-carrier-protein] reductase (n-C4:0) (3OAR40), EC 1.1.1.100
   Acetoacetyl-ACP + H+ + NADPH <=> (3R)-3-Hydroxyacyl-[acyl-carrier protein] + NADP+  (cytosol)
   Genes: WP_047254841.1 or fabG [WP_047256947_1]

2. 3-hydroxyacyl-[acyl-carrier-protein] dehydratase (n-C4:0) (3HAD40), EC 4.2.1.58
   (3R)-3-Hydroxyacyl-[acyl-carrier protein] => But-2-enoyl-[acyl-carrier protein] + H2O  (cytosol)
   Genes: fabZ [WP_047255106_1] or fabA [WP_047255460_1]

3. Enoyl-[acyl-carrier-protein] reductase (NADH) (n-C4:0) (EAR40x), EC 2.3.1.-
   But-2-enoyl-[acyl-carrier protein] + H+ + NADH => Butyryl-ACP (n-C4:0ACP) + NAD+  (cytosol)
   Genes: fabI [WP_047255576_1] or WP_053907943.1

4. 3-oxoacyl-[acyl-carrier-protein] synthase (n-C6:0) (3OAS60), EC 2.3.1.86
   Butyryl-ACP (n-C4:0ACP) + H+ + Malonyl-[acyl-carrier protein] => 3-Oxohexanoyl-[acyl-carrier protein] + Acyl carrier protein + CO2  (cytosol)
   Genes: WP_047256096.1 or WP_053908039.1 or WP_072165938.1

5. 3-oxoacyl-[acyl-carrier-protein] reductase (n-C6:0) (3OAR60), EC 2.3.1.86
   3-Oxohexanoyl-[acyl-carrier protein] + H+ + NADPH <=> (R)-3-Hydroxyhexanoyl-[acyl-carrier protein] + NADP+  (cytosol)
   Genes: WP_047254841.1 or fabG [WP_047256947_1]

6. 3-hydroxyacyl-[acyl-carrier-protein] dehydratase (n-C6:0) (3HAD60), EC 4.2.1.59
   (R)-3-Hydroxyhexanoyl-[acyl-carrier protein] => H2O + Trans-Hex-2-enoyl-[acyl-carrier protein]  (cytosol)
   Genes: fabZ [WP_047255106_1] or fabA [WP_047255460_1]

7. Enoyl-[acyl-carrier-protein] reductase (NADH) (n-C6:0) (EAR60x), EC 2.3.1.-
   H+ + NADH + Trans-Hex-2-enoyl-[acyl-carrier protein] => Hexanoyl-ACP (n-C6:0ACP) + NAD+  (cytosol)
   Genes: fabI [WP_047255576_1] or WP_053907943.1

8. 3-oxoacyl-[acyl-carrier-protein] synthase (n-C8:0) (3OAS80), EC 2.3.1.86
   H+ + Hexanoyl-ACP (n-C6:0ACP) + Malonyl-[acyl-carrier protein] => 3-Oxooctanoyl-[acyl-carrier protein] + Acyl carrier protein + CO2  (cytosol)
   Genes: WP_047256096.1 or WP_053908039.1 or WP_072165938.1

9. 3-oxoacyl-[acyl-carrier-protein] reductase (n-C8:0) (3OAR80), EC 2.3.1.86
   3-Oxooctanoyl-[acyl-carrier protein] + H+ + NADPH <=> (R)-3-Hydroxyoctanoyl-[acyl-carrier protein] + NADP+  (cytosol)
   Genes: WP_047254841.1 or fabG [WP_047256947_1]

10. 3-hydroxyacyl-[acyl-carrier-protein] dehydratase (n-C8:0) (3HAD80), EC 4.2.1.59
   (R)-3-Hydroxyoctanoyl-[acyl-carrier protein] => H2O + Trans-Oct-2-enoyl-[acyl-carrier protein]  (cytosol)
   Genes: fabZ [WP_047255106_1] or fabA [WP_047255460_1]

11. Enoyl-[acyl-carrier-protein] reductase (NADH) (n-C8:0) (EAR80x), EC 2.3.1.-
   H+ + NADH + Trans-Oct-2-enoyl-[acyl-carrier protein] => NAD+ + Octanoyl-ACP (n-C8:0ACP)  (cytosol)
   Genes: fabI [WP_047255576_1] or WP_053907943.1

12. 3-oxoacyl-[acyl-carrier-protein] synthase (n-C10:0) (3OAS100), EC 2.3.1.86
   H+ + Malonyl-[acyl-carrier protein] + Octanoyl-ACP (n-C8:0ACP) => 3-Oxodecanoyl-[acyl-carrier protein] + Acyl carrier protein + CO2  (cytosol)
   Genes: WP_047256096.1 or WP_053908039.1 or WP_072165938.1

13. 3-oxoacyl-[acyl-carrier-protein] reductase (n-C10:0) (3OAR100), EC 2.3.1.86
   3-Oxodecanoyl-[acyl-carrier protein] + H+ + NADPH <=> (R)-3-Hydroxydecanoyl-[acyl-carrier protein] + NADP+  (cytosol)
   Genes: WP_047254841.1 or fabG [WP_047256947_1]

14. 3-hydroxyacyl-[acyl-carrier-protein] dehydratase (n-C10:0) (3HAD100), EC 4.2.1.59
   (R)-3-Hydroxydecanoyl-[acyl-carrier protein] => H2O + Trans-Dec-2-enoyl-[acyl-carrier protein]  (cytosol)
   Genes: fabZ [WP_047255106_1] or fabA [WP_047255460_1]

15. Enoyl-[acyl-carrier-protein] reductase (NADH) (n-C10:0) (EAR100x), EC 2.3.1.-
   H+ + NADH + Trans-Dec-2-enoyl-[acyl-carrier protein] => Decanoyl-ACP (n-C10:0ACP) + NAD+  (cytosol)
   Genes: fabI [WP_047255576_1] or WP_053907943.1

16. 3-oxoacyl-[acyl-carrier-protein] synthase (n-C12:0) (3OAS120), EC 2.3.1.86
   Decanoyl-ACP (n-C10:0ACP) + H+ + Malonyl-[acyl-carrier protein] => 3-Oxododecanoyl-[acyl-carrier protein] + Acyl carrier protein + CO2  (cytosol)
   Genes: WP_047256096.1 or WP_053908039.1 or WP_072165938.1

17. 3-oxoacyl-[acyl-carrier-protein] reductase (n-C12:0) (3OAR120), EC 2.3.1.86
   3-Oxododecanoyl-[acyl-carrier protein] + H+ + NADPH <=> (R)-3-Hydroxydodecanoyl-[acyl-carrier protein] + NADP+  (cytosol)
   Genes: WP_047254841.1 or fabG [WP_047256947_1]

18. 3-hydroxyacyl-[acyl-carrier-protein] dehydratase (n-C12:0) (3HAD120), EC 4.2.1.59
   (R)-3-Hydroxydodecanoyl-[acyl-carrier protein] => H2O + Trans-Dodec-2-enoyl-[acyl-carrier protein]  (cytosol)
   Genes: fabZ [WP_047255106_1] or fabA [WP_047255460_1]

19. Enoyl-[acyl-carrier-protein] reductase (NADH) (n-C12:0) (EAR120x), EC 2.3.1.-
   H+ + NADH + Trans-Dodec-2-enoyl-[acyl-carrier protein] => Dodecanoyl-ACP (n-C12:0ACP) + NAD+  (cytosol)
   Genes: fabI [WP_047255576_1] or WP_053907943.1

20. 3-oxoacyl-[acyl-carrier-protein] synthase (n-C14:0) (3OAS140), EC 2.3.1.86
   Dodecanoyl-ACP (n-C12:0ACP) + H+ + Malonyl-[acyl-carrier protein] => 3-Oxotetradecanoyl-[acyl-carrier protein] + Acyl carrier protein + CO2  (cytosol)
   Genes: WP_047256096.1 or WP_053908039.1 or WP_072165938.1

21. 3-oxoacyl-[acyl-carrier-protein] reductase (n-C14:0) (3OAR140), EC 2.3.1.86
   3-Oxotetradecanoyl-[acyl-carrier protein] + H+ + NADPH <=> (R)-3-Hydroxytetradecanoyl-[acyl-carrier protein] + NADP+  (cytosol)
   Genes: WP_047254841.1 or fabG [WP_047256947_1]

22. 3-hydroxyacyl-[acyl-carrier-protein] dehydratase (n-C14:0) (3HAD140), EC 4.2.1.59
   (R)-3-Hydroxytetradecanoyl-[acyl-carrier protein] => H2O + Trans-Tetradec-2-enoyl-[acyl-carrier protein]  (cytosol)
   Genes: fabZ [WP_047255106_1] or fabA [WP_047255460_1]

23. Enoyl-[acyl-carrier-protein] reductase (NADH) (n-C14:0) (EAR140x), EC 2.3.1.-
   H+ + NADH + Trans-Tetradec-2-enoyl-[acyl-carrier protein] => Myristoyl-ACP (n-C14:0ACP) + NAD+  (cytosol)
   Genes: fabI [WP_047255576_1] or WP_053907943.1

24. 3-oxoacyl-[acyl-carrier-protein] synthase (n-C16:0) (3OAS160), EC 2.3.1.86
   H+ + Malonyl-[acyl-carrier protein] + Myristoyl-ACP (n-C14:0ACP) => 3-Oxohexadecanoyl-[acyl-carrier protein] + Acyl carrier protein + CO2  (cytosol)
   Genes: WP_047256096.1 or WP_053908039.1 or WP_072165938.1

25. 3-oxoacyl-[acyl-carrier-protein] reductase (n-C16:0) (3OAR160), EC 2.3.1.86
   3-Oxohexadecanoyl-[acyl-carrier protein] + H+ + NADPH <=> R-3-hydroxypalmitoyl-[acyl-carrier protein] + NADP+  (cytosol)
   Genes: WP_047254841.1 or fabG [WP_047256947_1]

26. 3-hydroxyacyl-[acyl-carrier-protein] dehydratase (n-C16:0) (3HAD160), EC 4.2.1.59
   R-3-hydroxypalmitoyl-[acyl-carrier protein] => H2O + Trans-Hexadec-2-enoyl-[acyl-carrier protein]  (cytosol)
   Genes: fabZ [WP_047255106_1] or fabA [WP_047255460_1]

27. Enoyl-[acyl-carrier-protein] reductase (NADH) (n-C16:0) (EAR160x), EC 1.3.1.9
   H+ + NADH + Trans-Hexadec-2-enoyl-[acyl-carrier protein] => NAD+ + Palmitoyl-ACP (n-C16:0ACP)  (cytosol)
   Genes: fabI [WP_047255576_1] or WP_053907943.1

28. 3-oxoacyl-[acyl-carrier-protein] synthase (n-C18:0) (3OAS180), EC 2.3.1.41
   H+ + Malonyl-[acyl-carrier protein] + Palmitoyl-ACP (n-C16:0ACP) => 3-Oxooctadecanoyl-[acyl-carrier protein] + Acyl carrier protein + CO2  (cytosol)
   Genes: WP_047256096.1 or WP_053908039.1 or WP_072165938.1

29. 3-oxoacyl-[acyl-carrier-protein] reductase (n-C18:0) (3OAR180), EC 1.1.1.100
   3-Oxooctadecanoyl-[acyl-carrier protein] + H+ + NADPH <=> (R)-3-Hydroxyoctadecanoyl-[acyl-carrier protein] + NADP+  (cytosol)
   Genes: WP_047254841.1 or fabG [WP_047256947_1]

30. 3-hydroxyacyl-[acyl-carrier-protein] dehydratase (n-C18:0) (3HAD180), EC 4.2.1.61
   (R)-3-Hydroxyoctadecanoyl-[acyl-carrier protein] => H2O + Trans-octadec-2-enoyl-[acyl-carrier protein]  (cytosol)
   Genes: fabZ [WP_047255106_1] or fabA [WP_047255460_1]

31. Enoyl-[acyl-carrier-protein] reductase (NADH) (n-C18:0) (EAR180x), EC 1.3.1.9
   H+ + NADH + Trans-octadec-2-enoyl-[acyl-carrier protein] => NAD+ + Octadecanoyl-ACP (n-C18:0ACP)  (cytosol)
   Genes: fabI [WP_047255576_1] or WP_053907943.1

32. Enoyl-[acyl-carrier-protein] reductase (NADPH) (n-C18:0) (EAR180y), EC 1.3.1.10
   H+ + NADPH + Trans-octadec-2-enoyl-[acyl-carrier protein] => NADP+ + Octadecanoyl-ACP (n-C18:0ACP)  (cytosol)
   Genes: fabI [WP_047255576_1]

33. Acyl-[acyl-carrier-protein] synthetase (n-C14:0) (AACPS1), EC 6.2.1.20
   Acyl carrier protein + ATP + Tetradecanoate (n-C14:0) => AMP + Myristoyl-ACP (n-C14:0ACP) + Diphosphate  (cytosol)
   Genes: WP_053909114.1 or (acpP [WP_047256946_1] and WP_053909114.1)

34. Fatty-acyl-ACP hydrolase (FA140ACPHi), EC 3.1.2.14
   H2O + Myristoyl-ACP (n-C14:0ACP) => Acyl carrier protein + H+ + Tetradecanoate (n-C14:0)  (cytosol)
   Genes: WP_053907657.1

35. Acyl-[acyl-carrier-protein] synthetase  (n-C14:1) (AACPS2), EC 6.2.1.20
   Acyl carrier protein + ATP + Tetradecenoate (n-C14:1) => AMP + Diphosphate + Cis-tetradec-7-enoyl-[acyl-carrier protein] (n-C14:1)  (cytosol)
   Genes: WP_053909114.1 or (acpP [WP_047256946_1] and WP_053909114.1)

36. 3-oxoacyl-[acyl-carrier-protein] synthase (n-C16:1) (3OAS161), EC 2.3.1.41
   H+ + Malonyl-[acyl-carrier protein] + Cis-tetradec-7-enoyl-[acyl-carrier protein] (n-C14:1) => 3-oxo-cis-palm-9-eoyl-[acyl-carrier protein] + Acyl carrier protein + CO2  (cytosol)
   Genes: WP_047256096.1 or WP_053908039.1

37. 3-oxoacyl-[acyl-carrier-protein] reductase (n-C16:1) (3OAR161), EC 1.1.1.100
   3-oxo-cis-palm-9-eoyl-[acyl-carrier protein] + H+ + NADPH => (R)-3-hydroxy-cis-palm-9-eoyl-[acyl-carrier protein] + NADP+  (cytosol)
   Genes: WP_047254841.1 or fabG [WP_047256947_1]

38. 3-hydroxyacyl-[acyl-carrier-protein] dehydratase (n-C16:1) (3HAD161), EC 4.2.1.61
   (R)-3-hydroxy-cis-palm-9-eoyl-[acyl-carrier protein] => H2O + Trans-3-cis-9-palmitoleoyl-[acyl-carrier protein]  (cytosol)
   Genes: fabZ [WP_047255106_1] or fabA [WP_047255460_1]

39. Enoyl-[acyl-carrier-protein] reductase (NADH) (n-C16:1) (EAR161x), EC 1.3.1.9
   H+ + NADH + Trans-3-cis-9-palmitoleoyl-[acyl-carrier protein] => Cis-hexadec-9-enoyl-[acyl-carrier protein] (n-C16:1) + NAD+  (cytosol)
   Genes: fabI [WP_047255576_1] or WP_053907943.1

40. 3-oxoacyl-[acyl-carrier-protein] synthase (n-C18:1) (3OAS181), EC 2.3.1.179
   H+ + Cis-hexadec-9-enoyl-[acyl-carrier protein] (n-C16:1) + Malonyl-[acyl-carrier protein] => 3-oxo-cis-vacc-11-enoyl-[acyl-carrier protein] + Acyl carrier protein + CO2  (cytosol)
   Genes: WP_053908039.1 or WP_072165938.1

41. 3-oxoacyl-[acyl-carrier-protein] reductase (n-C18:1) (3OAR181), EC 1.1.1.100
   3-oxo-cis-vacc-11-enoyl-[acyl-carrier protein] + H+ + NADPH => (R)-3-hydroxy-cis-vacc-11-enoyl-[acyl-carrier protein] + NADP+  (cytosol)
   Genes: WP_047254841.1 or fabG [WP_047256947_1]

42. 3-hydroxyacyl-[acyl-carrier-protein] dehydratase (n-C18:1) (3HAD181), EC 4.2.1.61
   (R)-3-hydroxy-cis-vacc-11-enoyl-[acyl-carrier protein] => H2O + Trans-3-cis-11-vacceoyl-[acyl-carrier protein]  (cytosol)
   Genes: fabZ [WP_047255106_1] or fabA [WP_047255460_1]

43. Enoyl-[acyl-carrier-protein] reductase (NADH) (n-C18:1) (EAR181x), EC 1.3.1.9
   H+ + NADH + Trans-3-cis-11-vacceoyl-[acyl-carrier protein] => NAD+ + Cis-octadec-11-enoyl-[acyl-carrier protein] (n-C18:1)  (cytosol)
   Genes: fabI [WP_047255576_1] or WP_053907943.1

44. Enoyl-[acyl-carrier-protein] reductase (NADPH) (n-C18:1) (EAR181y), EC 1.3.1.10
   H+ + NADPH + Trans-3-cis-11-vacceoyl-[acyl-carrier protein] => NADP+ + Cis-octadec-11-enoyl-[acyl-carrier protein] (n-C18:1)  (cytosol)
   Genes: fabI [WP_047255576_1]

45. Acyl-[acyl-carrier-protein] synthetase  (n-C16:0) (AACPS3), EC 6.2.1.20
   Acyl carrier protein + ATP + Hexadecanoate (n-C16:0) => AMP + Palmitoyl-ACP (n-C16:0ACP) + Diphosphate  (cytosol)
   Genes: WP_053909114.1 or (acpP [WP_047256946_1] and WP_053909114.1)

46. Fatty-acyl-ACP hydrolase (FA160ACPHi), EC 3.1.2.14
   H2O + Palmitoyl-ACP (n-C16:0ACP) => Acyl carrier protein + H+ + Hexadecanoate (n-C16:0)  (cytosol)
   Genes: WP_053907657.1

47. Acyl-[acyl-carrier-protein] synthetase  (n-C16:1) (AACPS4)
   Acyl carrier protein + ATP + Hexadecenoate (n-C16:1) => AMP + Cis-hexadec-9-enoyl-[acyl-carrier protein] (n-C16:1) + Diphosphate  (cytosol)
   Genes: WP_053909114.1 or (acpP [WP_047256946_1] and WP_053909114.1)

48. Fatty-acyl-ACP hydrolase (FA161ACPHi), EC 3.1.2.14
   H2O + Cis-hexadec-9-enoyl-[acyl-carrier protein] (n-C16:1) => Acyl carrier protein + H+ + Hexadecenoate (n-C16:1)  (cytosol)
   Genes: WP_053907657.1

49. Acyl-[acyl-carrier-protein] synthetase  (n-C18:1) (AACPS5)
   Acyl carrier protein + ATP + Octadecenoate (n-C18:1) => AMP + Cis-octadec-11-enoyl-[acyl-carrier protein] (n-C18:1) + Diphosphate  (cytosol)
   Genes: WP_053909114.1 or (acpP [WP_047256946_1] and WP_053909114.1)

50. Acyl-[acyl-carrier-protein] synthetase  (n-C18:0) (AACPS6), EC 6.2.1.20
   Acyl carrier protein + ATP + Octadecanoate (n-C18:0) => AMP + Octadecanoyl-ACP (n-C18:0ACP) + Diphosphate  (cytosol)
   Genes: acpP [WP_047256946_1] and WP_053909114.1

51. Acyl-[acyl-carrier-protein] synthetase  (n-C12:0) (AACPS7), EC 6.2.1.
   Acyl carrier protein + ATP + Dodecanoate (n-C12:0) => AMP + Dodecanoyl-ACP (n-C12:0ACP) + Diphosphate  (cytosol)
   Genes: acpP [WP_047256946_1] and WP_053909114.1

52. Fatty-acyl-ACP hydrolase (FA120ACPHi), EC 3.1.2.21
   Dodecanoyl-ACP (n-C12:0ACP) + H2O => Acyl carrier protein + Dodecanoate (n-C12:0) + H+  (cytosol)
   Genes: WP_053907657.1

53. Acyl-[acyl-carrier-protein] synthetase  (n-C10:0) (AACPS8), EC 6.2.1.20
   Acyl carrier protein + ATP + Decanoate (n-C10:0) => AMP + Decanoyl-ACP (n-C10:0ACP) + Diphosphate  (cytosol)
   Genes: acpP [WP_047256946_1] and WP_053909114.1

54. Fatty-acyl-ACP hydrolase (FA100ACPHi), EC 3.1.2.21
   Decanoyl-ACP (n-C10:0ACP) + H2O => Acyl carrier protein + Decanoate (n-C10:0) + H+  (cytosol)
   Genes: WP_053907657.1

55. Acyl-[acyl-carrier-protein] synthetase  (n-C8:0) (AACPS9), EC 6.2.1.
   Acyl carrier protein + ATP + Octanoate (n-C8:0) => AMP + Octanoyl-ACP (n-C8:0ACP) + Diphosphate  (cytosol)
   Genes: acpP [WP_047256946_1] and WP_053909114.1

56. Fatty-acyl-ACP hydrolase (FA80ACPHi), EC 3.1.2.21
   H2O + Octanoyl-ACP (n-C8:0ACP) => Acyl carrier protein + H+ + Octanoate (n-C8:0)  (cytosol)
   Genes: WP_053907657.1

57. Enoyl-[acyl-carrier-protein] reductase (NADPH) (n-C16:1) (EAR161y), EC 1.3.1.10
   H+ + NADPH + Trans-3-cis-9-palmitoleoyl-[acyl-carrier protein] => Cis-hexadec-9-enoyl-[acyl-carrier protein] (n-C16:1) + NADP+  (cytosol)
   Genes: fabI [WP_047255576_1]

58. Fatty-acyl-ACP hydrolase (FA141ACPHi), EC 3.1.2.14
   H2O + Cis-tetradec-7-enoyl-[acyl-carrier protein] (n-C14:1) => Acyl carrier protein + H+ + Tetradecenoate (n-C14:1)  (cytosol)
   Genes: WP_053907657.1

59. Enoyl-[acyl-carrier-protein] reductase (NADPH) (n-C16:0) (EAR160y), EC 1.3.1.10
   H+ + NADPH + Trans-Hexadec-2-enoyl-[acyl-carrier protein] => NADP+ + Palmitoyl-ACP (n-C16:0ACP)  (cytosol)
   Genes: fabI [WP_047255576_1]

60. Enoyl-[acyl-carrier-protein] reductase (NADPH) (n-C14:0) (EAR140y), EC 2.3.1.86
   H+ + NADPH + Trans-Tetradec-2-enoyl-[acyl-carrier protein] => Myristoyl-ACP (n-C14:0ACP) + NADP+  (cytosol)
   Genes: fabI [WP_047255576_1]

61. Enoyl-[acyl-carrier-protein] reductase (NADPH) (n-C12:0) (EAR120y), EC 2.3.1.86
   H+ + NADPH + Trans-Dodec-2-enoyl-[acyl-carrier protein] => Dodecanoyl-ACP (n-C12:0ACP) + NADP+  (cytosol)
   Genes: fabI [WP_047255576_1]

62. Enoyl-[acyl-carrier-protein] reductase (NADPH) (n-C10:0) (EAR100y), EC 2.3.1.86
   H+ + NADPH + Trans-Dec-2-enoyl-[acyl-carrier protein] => Decanoyl-ACP (n-C10:0ACP) + NADP+  (cytosol)
   Genes: fabI [WP_047255576_1]

63. Trans-2-decenoyl-ACP isomerase (T2DECAI)
   Trans-Dec-2-enoyl-[acyl-carrier protein] <=> Cis-dec-3-enoyl-[acyl-carrier protein] (n-C10:1)  (cytosol)
   Genes: fabA [WP_047255460_1]

64. 3-oxoacyl-[acyl-carrier-protein] synthase (n-C12:1) (3OAS121), EC 2.3.1.41
   Cis-dec-3-enoyl-[acyl-carrier protein] (n-C10:1) + H+ + Malonyl-[acyl-carrier protein] => 3-oxo-cis-dodec-5-enoyl-[acyl-carrier protein] + Acyl carrier protein + CO2  (cytosol)
   Genes: WP_047256096.1 or WP_053908039.1

65. 3-oxoacyl-[acyl-carrier-protein] reductase (n-C12:1) (3OAR121), EC 1.1.1.100
   3-oxo-cis-dodec-5-enoyl-[acyl-carrier protein] + H+ + NADPH => (R)-3-hydroxy-cis-dodec-5-enoyl-[acyl-carrier protein] + NADP+  (cytosol)
   Genes: WP_047254841.1 or fabG [WP_047256947_1]

66. 3-hydroxyacyl-[acyl-carrier-protein] dehydratase (n-C12:1) (3HAD121), EC 4.2.1.61
   (R)-3-hydroxy-cis-dodec-5-enoyl-[acyl-carrier protein] => H2O + Trans-3-cis-5-dodecenoyl-[acyl-carrier protein]  (cytosol)
   Genes: fabZ [WP_047255106_1] or fabA [WP_047255460_1]

67. Enoyl-[acyl-carrier-protein] reductase (NADH) (n-C12:1) (EAR121x), EC 1.3.1.9
   H+ + NADH + Trans-3-cis-5-dodecenoyl-[acyl-carrier protein] => Cis-dodec-5-enoyl-[acyl-carrier protein] (n-C12:1) + NAD+  (cytosol)
   Genes: fabI [WP_047255576_1] or WP_053907943.1

68. 3-oxoacyl-[acyl-carrier-protein] synthase (n-C14:1) (3OAS141), EC 2.3.1.41
   Cis-dodec-5-enoyl-[acyl-carrier protein] (n-C12:1) + H+ + Malonyl-[acyl-carrier protein] => 3-oxo-cis-myristol-7-eoyl-[acyl-carrier protein] + Acyl carrier protein + CO2  (cytosol)
   Genes: WP_047256096.1 or WP_053908039.1

69. 3-oxoacyl-[acyl-carrier-protein] reductase (n-C14:1) (3OAR141), EC 1.1.1.100
   3-oxo-cis-myristol-7-eoyl-[acyl-carrier protein] + H+ + NADPH => (R)-3-hydroxy-cis-myristol-7-eoyl-[acyl-carrier protein] + NADP+  (cytosol)
   Genes: WP_047254841.1 or fabG [WP_047256947_1]

70. 3-hydroxyacyl-[acyl-carrier-protein] dehydratase (n-C14:1) (3HAD141), EC 4.2.1.61
   (R)-3-hydroxy-cis-myristol-7-eoyl-[acyl-carrier protein] => H2O + Trans-3-cis-7-myristoleoyl-[acyl-carrier protein]  (cytosol)
   Genes: fabZ [WP_047255106_1] or fabA [WP_047255460_1]

71. Enoyl-[acyl-carrier-protein] reductase (NADH) (n-C14:1) (EAR141x), EC 1.3.1.9
   H+ + NADH + Trans-3-cis-7-myristoleoyl-[acyl-carrier protein] => NAD+ + Cis-tetradec-7-enoyl-[acyl-carrier protein] (n-C14:1)  (cytosol)
   Genes: fabI [WP_047255576_1] or WP_053907943.1

72. Enoyl-[acyl-carrier-protein] reductase (NADPH) (n-C14:1) (EAR141y), EC 1.3.1.10
   H+ + NADPH + Trans-3-cis-7-myristoleoyl-[acyl-carrier protein] => NADP+ + Cis-tetradec-7-enoyl-[acyl-carrier protein] (n-C14:1)  (cytosol)
   Genes: fabI [WP_047255576_1]

73. Enoyl-[acyl-carrier-protein] reductase (NADPH) (n-C12:1) (EAR121y), EC 1.3.1.10
   H+ + NADPH + Trans-3-cis-5-dodecenoyl-[acyl-carrier protein] => Cis-dodec-5-enoyl-[acyl-carrier protein] (n-C12:1) + NADP+  (cytosol)
   Genes: fabI [WP_047255576_1]

74. Enoyl-[acyl-carrier-protein] reductase (NADPH) (n-C8:0) (EAR80y), EC 2.3.1.86
   H+ + NADPH + Trans-Oct-2-enoyl-[acyl-carrier protein] => NADP+ + Octanoyl-ACP (n-C8:0ACP)  (cytosol)
   Genes: fabI [WP_047255576_1]

75. Enoyl-[acyl-carrier-protein] reductase (NADPH) (n-C6:0) (EAR60y), EC 2.3.1.86
   H+ + NADPH + Trans-Hex-2-enoyl-[acyl-carrier protein] => Hexanoyl-ACP (n-C6:0ACP) + NADP+  (cytosol)
   Genes: fabI [WP_047255576_1]

76. Enoyl-[acyl-carrier-protein] reductase (NADPH) (n-C4:0) (EAR40y), EC 2.3.1.86
   But-2-enoyl-[acyl-carrier protein] + H+ + NADPH => Butyryl-ACP (n-C4:0ACP) + NADP+  (cytosol)
   Genes: fabI [WP_047255576_1]

77. D-alanine-D-alanine ligase (reversible) (ALAALAr), EC 6.3.2.4
   2 D-Alanine + ATP <=> ADP + D-Alanyl-D-alanine + H+ + Phosphate  (cytosol)
   Genes: WP_053907872.1

78. UDP-N-acetylmuramoyl-L-alanyl-D-glutamyl-meso-2,6-diaminopimeloyl-D-alanyl-D-alanine synthetase (UGMDDS), EC 6.3.2.10
   D-Alanyl-D-alanine + ATP + UDP-N-acetylmuramoyl-L-alanyl-D-gamma-glutamyl-meso-2,6-diaminopimelate => ADP + H+ + Phosphate + UDP-N-acetylmuramoyl-L-alanyl-D-glutamyl-meso-2,6-diaminopimeloyl-D-alanyl-D-alanine  (cytosol)
   Genes: WP_053907868.1

79. Phospho-N-acetylmuramoyl-pentapeptide-transferase (meso-2,6-diaminopimelate) (PAPPT3), EC 2.7.8.13
   Undecaprenyl phosphate + UDP-N-acetylmuramoyl-L-alanyl-D-glutamyl-meso-2,6-diaminopimeloyl-D-alanyl-D-alanine => Undecaprenyl-diphospho-N-acetylmuramoyl-L-alanyl-D-glutamyl-meso-2,6-diaminopimeloyl-D-alanyl-D-alanine + UMP  (cytosol)
   Genes: WP_053907869.1

80. UDP-N-acetylglucosamine-N-acetylmuramyl-(pentapeptide)pyrophosphoryl-undecaprenol N-acetylglucosamine transferase (UAGPT3), EC 2.4.1.227
   UDP-N-acetyl-D-glucosamine + Undecaprenyl-diphospho-N-acetylmuramoyl-L-alanyl-D-glutamyl-meso-2,6-diaminopimeloyl-D-alanyl-D-alanine => H+ + Undecaprenyl-diphospho-N-acetylmuramoyl-(N-acetylglucosamine)-L-ala-D-glu-meso-2,6-diaminopimeloyl-D-ala-D-ala + UDP  (cytosol)
   Genes: WP_053907871.1

81. Ethanolamine ammonia-lyase (ETHAAL), EC 4.3.1.7
   Ethanolamine => Acetaldehyde + Ammonium  (cytosol)

82. Fatty-acid-CoA ligase (decanoate transport via vectoral Co-A coupling) (FACOAL100t2pp)
   ATP [cytosol] + CoA [cytosol] + Decanoate (n-C10:0) [periplasm] + H+ [periplasm] => AMP [cytosol] + Decanoyl-CoA (n-C10:0CoA) [cytosol] + H+ [cytosol] + Diphosphate [cytosol]
   Genes: WP_053908434.1

83. Fatty-acid-CoA thioesterase (decanoate) (FACOAE100), EC 3.1.2.2
   Decanoyl-CoA (n-C10:0CoA) + H2O => CoA + Decanoate (n-C10:0) + H+  (cytosol)
   Genes: WP_053907682.1

84. Fatty-acid-CoA ligase (dodecanoate transport via vectoral Co-A coupling) (FACOAL120t2pp)
   ATP [cytosol] + CoA [cytosol] + Dodecanoate (n-C12:0) [periplasm] + H+ [periplasm] => AMP [cytosol] + Dodecanoyl-CoA (n-C12:0CoA) [cytosol] + H+ [cytosol] + Diphosphate [cytosol]
   Genes: WP_053908434.1

85. Fatty-acid-CoA thioesterase (dodecanoate) (FACOAE120), EC 3.1.2.2
   Dodecanoyl-CoA (n-C12:0CoA) + H2O => CoA + Dodecanoate (n-C12:0) + H+  (cytosol)
   Genes: WP_053907682.1

86. Fatty-acid-CoA ligase (tetradecanoate transport via vectoral Co-A coupling) (FACOAL140t2pp)
   ATP [cytosol] + CoA [cytosol] + H+ [periplasm] + Tetradecanoate (n-C14:0) [periplasm] => AMP [cytosol] + H+ [cytosol] + Diphosphate [cytosol] + Tetradecanoyl-CoA (n-C14:0CoA) [cytosol]
   Genes: WP_053908434.1

87. Fatty-acid-CoA thioesterase (tetradecanoate) (FACOAE140), EC 3.1.2.2
   H2O + Tetradecanoyl-CoA (n-C14:0CoA) => CoA + H+ + Tetradecanoate (n-C14:0)  (cytosol)
   Genes: WP_053907682.1 or WP_053908277.1

88. Fatty-acid-CoA ligase (tetradecenoate transport via vectoral Co-A coupling) (FACOAL141t2pp)
   ATP [cytosol] + CoA [cytosol] + H+ [periplasm] + Tetradecenoate (n-C14:1) [periplasm] => AMP [cytosol] + H+ [cytosol] + Diphosphate [cytosol] + Tetradecenoyl-CoA (n-C14:1CoA) [cytosol]
   Genes: WP_053908434.1

89. Fatty-acid-CoA thioesterase (tetradecenoate) (FACOAE141)
   H2O + Tetradecenoyl-CoA (n-C14:1CoA) => CoA + H+ + Tetradecenoate (n-C14:1)  (cytosol)
   Genes: WP_053907682.1

90. Fatty-acid-CoA ligase (hexadecanoate transport via vectoral Co-A coupling) (FACOAL160t2pp)
   ATP [cytosol] + CoA [cytosol] + H+ [periplasm] + Hexadecanoate (n-C16:0) [periplasm] => AMP [cytosol] + H+ [cytosol] + Palmitoyl-CoA (n-C16:0CoA) [cytosol] + Diphosphate [cytosol]
   Genes: WP_053908434.1

91. Fatty-acid-CoA thioesterase (hexadecanoate) (FACOAE160), EC 3.1.2.22
   H2O + Palmitoyl-CoA (n-C16:0CoA) => CoA + H+ + Hexadecanoate (n-C16:0)  (cytosol)
   Genes: WP_053907682.1 or WP_053908277.1

92. Fatty-acid-CoA ligase (hexadecenoate transport via vectoral Co-A coupling) (FACOAL161t2pp)
   ATP [cytosol] + CoA [cytosol] + H+ [periplasm] + Hexadecenoate (n-C16:1) [periplasm] => AMP [cytosol] + H+ [cytosol] + Hexadecenoyl-CoA (n-C16:1CoA) [cytosol] + Diphosphate [cytosol]
   Genes: WP_053908434.1

93. Fatty-acid-CoA thioesterase (hexadecenoate) (FACOAE161)
   H2O + Hexadecenoyl-CoA (n-C16:1CoA) => CoA + H+ + Hexadecenoate (n-C16:1)  (cytosol)
   Genes: WP_053907682.1 or WP_053908277.1

94. Fatty-acid-CoA ligase (octadecanoate transport via vectoral Co-A coupling) (FACOAL180t2pp)
   ATP [cytosol] + CoA [cytosol] + H+ [periplasm] + Octadecanoate (n-C18:0) [periplasm] => AMP [cytosol] + H+ [cytosol] + Diphosphate [cytosol] + Stearoyl-CoA (n-C18:0CoA) [cytosol]
   Genes: WP_053908434.1

95. Fatty-acid-CoA thioesterase (octadecanoate) (FACOAE180), EC 3.1.2.2
   H2O + Stearoyl-CoA (n-C18:0CoA) => CoA + H+ + Octadecanoate (n-C18:0)  (cytosol)
   Genes: WP_053907682.1

96. Fatty-acid-CoA ligase (octadecenoate transport via vectoral Co-A coupling) (FACOAL181t2pp)
   ATP [cytosol] + CoA [cytosol] + H+ [periplasm] + Octadecenoate (n-C18:1) [periplasm] => AMP [cytosol] + H+ [cytosol] + Octadecenoyl-CoA (n-C18:1CoA) [cytosol] + Diphosphate [cytosol]
   Genes: WP_053908434.1

97. Fatty-acid-CoA thioesterase (octadecenoate) (FACOAE181)
   H2O + Octadecenoyl-CoA (n-C18:1CoA) => CoA + H+ + Octadecenoate (n-C18:1)  (cytosol)
   Genes: WP_053907682.1

98. Fatty-acid-CoA ligase (hexanoate transport via vectoral Co-A coupling) (FACOAL60t2pp)
   ATP [cytosol] + CoA [cytosol] + H+ [periplasm] + Hexanoate (n-C6:0) [periplasm] => AMP [cytosol] + H+ [cytosol] + Hexanoyl-CoA (n-C6:0CoA) [cytosol] + Diphosphate [cytosol]
   Genes: WP_053908434.1

99. Fatty-acid-CoA thioesterase (hexanoate) (FACOAE60)
   H2O + Hexanoyl-CoA (n-C6:0CoA) => CoA + H+ + Hexanoate (n-C6:0)  (cytosol)
   Genes: WP_053907682.1

100. Fatty-acid-CoA ligase (octanoate transport via vectoral Co-A coupling) (FACOAL80t2pp)
   ATP [cytosol] + CoA [cytosol] + H+ [periplasm] + Octanoate (n-C8:0) [periplasm] => AMP [cytosol] + H+ [cytosol] + Octanoyl-CoA (n-C8:0CoA) [cytosol] + Diphosphate [cytosol]
   Genes: WP_053908434.1

101. Fatty-acid-CoA thioesterase (octanoate) (FACOAE80)
   H2O + Octanoyl-CoA (n-C8:0CoA) => CoA + H+ + Octanoate (n-C8:0)  (cytosol)
   Genes: WP_053907682.1

102. Glucosamine-1-phosphate N-acetyltransferase (G1PACT), EC 2.3.1.157
   Acetyl-CoA + D-Glucosamine 1-phosphate => N-Acetyl-D-glucosamine 1-phosphate + CoA + H+  (cytosol)
   Genes: glmU [WP_047254862_1]

103. UDP-N-acetylglucosamine diphosphorylase (UAGDP), EC 2.7.7.23
   N-Acetyl-D-glucosamine 1-phosphate + H+ + UTP => Diphosphate + UDP-N-acetyl-D-glucosamine  (cytosol)
   Genes: glmU [WP_047254862_1]

104. UDP-N-acetylglucosamine:undecaprenylphosphate N-acetylglucosamine -1-phosphate transferase (ACGAMT)
   UDP-N-acetyl-D-glucosamine + Undecaprenyl phosphate => UMP + Undecaprenyl diphospho N-acetyl-glucosamine  (cytosol)
   Genes: WP_053907152.1

105. UDP-N-acetyl-D-mannosaminuronic acid transferase (ACMAMUT), EC 2.4.1.180
   UDP-N-acetyl-D-mannosaminouronate + Undecaprenyl diphospho N-acetyl-glucosamine => H+ + UDP + Undecaprenyl-diphospho-N-acetylglucosamine-N-acetylmannosaminuronate  (cytosol)
   Genes: wecG [WP_053907143_1]

106. DTDP-N-4-acetamido-4,6-dideoxy-D-galactose transferase (AADDGT), EC 2.4.1.325
   DTDP-4-acetamido-4,6-dideoxy-D-galactose + Undecaprenyl-diphospho-N-acetylglucosamine-N-acetylmannosaminuronate => DTDP + H+ + Undecaprenyl-diphospho N-acetylglucosamine-N-acetylmannosaminuronate-N-acetamido-4,6-dideoxy-D-galactose  (cytosol)
   Genes: wzyE [WP_047254900_1] or MNY66_RS14790 [WP_053907144_1]

107. UDP-N-acetylglucosamine 2-epimerase (UAG2E), EC 5.1.3.14
   UDP-N-acetyl-D-glucosamine <=> UDP-N-acetyl-D-mannosamine  (cytosol)
   Genes: WP_053907150.1

108. UDP-N-acetyl-D-mannosamine oxidoreductase (UACMAMO), EC 1.1.1.336
   H2O + 2 NAD+ + UDP-N-acetyl-D-mannosamine => 3 H+ + 2 NADH + UDP-N-acetyl-D-mannosaminouronate  (cytosol)
   Genes: WP_053907149.1

109. UDP-N-acetylglucosamine 1-carboxyvinyltransferase (UAGCVT), EC 2.5.1.7
   Phosphoenolpyruvate + UDP-N-acetyl-D-glucosamine => Phosphate + UDP-N-acetyl-3-O-(1-carboxyvinyl)-D-glucosamine  (cytosol)
   Genes: WP_053906969.1

110. UDP-N-acetylenolpyruvoylglucosamine reductase (UAPGR), EC 1.3.1.98
   H+ + NADPH + UDP-N-acetyl-3-O-(1-carboxyvinyl)-D-glucosamine => NADP+ + UDP-N-acetylmuramate  (cytosol)
   Genes: WP_053907185.1

111. UDP-N-acetylmuramoyl-L-alanine synthetase (UAMAS), EC 6.3.2.8
   L-Alanine + ATP + UDP-N-acetylmuramate => ADP + H+ + Phosphate + UDP-N-acetylmuramoyl-L-alanine  (cytosol)
   Genes: WP_053907920.1

112. UDP-N-acetylmuramoyl-L-alanyl-D-glutamate synthetase (UAMAGS), EC 6.3.2.9
   ATP + D-Glutamate + UDP-N-acetylmuramoyl-L-alanine => ADP + H+ + Phosphate + UDP-N-acetylmuramoyl-L-alanyl-D-glutamate  (cytosol)

113. UDP-N-acetylmuramoyl-L-alanyl-D-glutamyl-meso-2,6-diaminopimelate synthetase (UAAGDS), EC 6.3.2.13
   Meso-2,6-Diaminoheptanedioate + ATP + UDP-N-acetylmuramoyl-L-alanyl-D-glutamate => ADP + H+ + Phosphate + UDP-N-acetylmuramoyl-L-alanyl-D-gamma-glutamyl-meso-2,6-diaminopimelate  (cytosol)
   Genes: WP_053907867.1

114. Glucose-1-phosphate thymidylyltransferase (G1PTT), EC 2.7.7.24
   DTTP + D-Glucose 1-phosphate + H+ => DTDPglucose + Diphosphate  (cytosol)
   Genes: rfbA [WP_047254895_1]

115. DTDPglucose 4,6-dehydratase (TDPGDH), EC 4.2.1.46
   DTDPglucose => DTDP-4-dehydro-6-deoxy-D-glucose + H2O  (cytosol)
   Genes: WP_053907148.1

116. DTDP-4-amino-4,6-dideoxy-D-glucose transaminase (TDPAGTA), EC 2.6.1.59
   DTDP-4-dehydro-6-deoxy-D-glucose + L-Glutamate => 2-Oxoglutarate + DTDP-4-amino-4,6-dideoxy-D-galactose  (cytosol)
   Genes: rffA [WP_053907146_1]

117. DTDP-4-amino-4,6-dideoxy-D-glucose acetyltransferase (TDPADGAT), EC 2.3.1.210
   Acetyl-CoA + DTDP-4-amino-4,6-dideoxy-D-galactose => CoA + DTDP-4-acetamido-4,6-dideoxy-D-galactose + H+  (cytosol)
   Genes: WP_053907147.1

118. DTDP-4-dehydrorhamnose 3,5-epimerase (TDPDRE), EC 5.1.3.13
   DTDP-4-dehydro-6-deoxy-D-glucose => DTDP-4-dehydro-6-deoxy-L-mannose  (cytosol)

119. DTDP-4-dehydrorhamnose reductase (TDPDRR), EC 1.1.1.133
   DTDP-4-dehydro-6-deoxy-L-mannose + H+ + NADPH => DTDP-L-rhamnose + NADP+  (cytosol)

120. UTP-glucose-1-phosphate uridylyltransferase (irreversible) (GALUi), EC 2.7.7.9
   D-Glucose 1-phosphate + H+ + UTP => Diphosphate + UDPglucose  (cytosol)
   Genes: WP_053908267.1

121. UDPglucose 6-dehydrogenase (UDPGD), EC 1.1.1.22
   H2O + 2 NAD+ + UDPglucose => 3 H+ + 2 NADH + UDP-D-glucuronate  (cytosol)
   Genes: WP_053907246.1

122. Glutamine-fructose-6-phosphate transaminase (GF6PTA), EC 2.6.1.16
   D-Fructose 6-phosphate + L-Glutamine => D-Glucosamine 6-phosphate + L-Glutamate  (cytosol)
   Genes: glmS [WP_047254861_1]

123. Phosphoglucosamine mutase (PGAMT), EC 5.4.2.10
   D-Glucosamine 1-phosphate <=> D-Glucosamine 6-phosphate  (cytosol)
   Genes: glmM [WP_047257510_1]

124. Glutamate racemase (GLUR), EC 5.1.1.3
   D-Glutamate <=> L-Glutamate  (cytosol)
   Genes: WP_053907186.1

125. Myo-inositol 1-phosphatase (MI1PP), EC 3.1.3.25
   H2O + 1D-myo-Inositol 1-phosphate => Myo-Inositol + Phosphate  (cytosol)
   Genes: suhB [WP_047256026_1]

126. Phospholipase A (phosphatidylglycerol) (PLIPA1)
   H2O + 0.02 Phosphatidylglycerol (Ecoli) => H+ + 0.36 Hexadecanoate (n-C16:0) + 0.07 Hexadecenoate (n-C16:1) + 0.5 Octadecenoate (n-C18:1) + 0.02 Tetradecanoate (n-C14:0) + 0.05 Tetradecenoate (n-C14:1) + 0.02 Acyl-glycerophosphoglycerol (E.coli)  (cytosol)
   Genes: WP_053907125.1

127. Lysophospholipase L (acyl-glycerophosphoglycerol) (LPLIPA1)
   H2O + 0.02 Acyl-glycerophosphoglycerol (E.coli) => Glycerophosphoglycerol + H+ + 0.36 Hexadecanoate (n-C16:0) + 0.07 Hexadecenoate (n-C16:1) + 0.5 Octadecenoate (n-C18:1) + 0.02 Tetradecanoate (n-C14:0) + 0.05 Tetradecenoate (n-C14:1)  (cytosol)
   Genes: WP_053907123.1

128. Phosphlipase A (phosphatidylethanolamine) (PLIPA2)
   H2O + 0.02 Phosphatidylethanolamine (ecoli) => H+ + 0.36 Hexadecanoate (n-C16:0) + 0.07 Hexadecenoate (n-C16:1) + 0.5 Octadecenoate (n-C18:1) + 0.02 Tetradecanoate (n-C14:0) + 0.05 Tetradecenoate (n-C14:1) + 0.02 Acyl-glycerophosphoethanolamine (E.coli)  (cytosol)
   Genes: WP_053907125.1

129. Lysophospholipase L (acyl-glycerophosphoethanolamine) (LPLIPA2)
   H2O + 0.02 Acyl-glycerophosphoethanolamine (E.coli) => Sn-Glycero-3-phosphoethanolamine + H+ + 0.36 Hexadecanoate (n-C16:0) + 0.07 Hexadecenoate (n-C16:1) + 0.5 Octadecenoate (n-C18:1) + 0.02 Tetradecanoate (n-C14:0) + 0.05 Tetradecenoate (n-C14:1)  (cytosol)
   Genes: WP_053907123.1

130. Undecaprenyl-diphosphatase (UDCPDP)
   H2O + Undecaprenyl diphosphate => H+ + Phosphate + Undecaprenyl phosphate  (cytosol)
   Genes: WP_053908298.1 or WP_053908964.1

131. Undecaprenyl phosphate 4-amino-4-deoxy L-arabinose synthase (UPLA4NT)
   Undecaprenyl phosphate + Uridine 5''-diphospho-{beta}-4-deoxy-4-amino-L-arabinose => Undecaprenyl phosphate-4-amino-4-deoxy-L-arabinose + UDP  (cytosol)
   Genes: WP_053908635.1

132. Undecaprenyl-diphosphatase (periplasm) (UDCPDPpp)
   H2O + Undecaprenyl diphosphate => H+ + Phosphate + Undecaprenyl phosphate  (periplasm)
   Genes: WP_053908298.1 or WP_053908964.1

Genes: fabZ, fabA, WP_047254841.1, fabG, WP_047256096.1, WP_053908039.1, WP_072165938.1, WP_053909114.1, acpP, wzyE, MNY66_RS14790, WP_053907152.1, wecG, WP_053907872.1, fabI, WP_053907943.1, WP_053907657.1, WP_053907682.1, WP_053908277.1, WP_053908434.1, glmU, rfbA, WP_053908267.1, glmS, WP_053907186.1, WP_053907123.1, suhB, WP_053907869.1, glmM, WP_053907125.1, WP_053907147.1, rffA, WP_053907148.1, WP_053907867.1, WP_053907149.1, WP_053907150.1, WP_053906969.1, WP_053907871.1, WP_053907920.1, WP_053907185.1, WP_053908298.1, WP_053908964.1, WP_053907246.1, WP_053907868.1, WP_053908635.1